MapMan bin: Protein modification > glycosylation > N-linked glycosylation > oligosaccharyl transferase (OST) complex > component STT3
Species: Amborella trichopoda
Database: MapMan bin assignment (PLAZA 5.0)
Identifier: 18.1.1.5.7
Parent bin: Protein modification > glycosylation > N-linked glycosylation > oligosaccharyl transferase (OST) complex

Genes assigned to this bin (2):
- ATR0618G235
- ATR0705G071
